# Base excision repair - Gardnerella vaginalis HMP9231
KEGG pathway gvh03410
Organism: Gardnerella vaginalis HMP9231 (Prokaryotes > Bacteria > Actinomycetota > Gardnerella)
Genes are placed on KEGG's reference pathway by orthology. The organism may not use every step.
Class: Genetic Information Processing > Replication and repair

Genes:
nth (HMPREF9231_0200): endonuclease III [K10773; EC 3.2.2.-, 4.2.99.18]
ung (HMPREF9231_0900): uracil-DNA glycosylase [K03648; EC 3.2.2.27]
HMPREF9231_0457: putative exodeoxyribonuclease III [K01142; EC 3.1.11.2]
polA (HMPREF9231_0991): DNA-directed DNA polymerase [K02335; EC 2.7.7.7]
ligA (HMPREF9231_0737): DNA ligase (NAD+) [K01972; EC 6.5.1.2]
